A KEGG organism pathway
Organism: Halomonas binhaiensis (Prokaryotes > Bacteria > other Gammaproteobacteria > Halomonas)
The steps and any description are KEGG's general ones. This genome's genes are matched to them by orthology.

[Interactions and regulation (reference wiring, genes placed by orthology)]
E4T21_01440 [qseC] activates E4T21_01445 [qseB], E4T21_01400 [kdpE] and glrR by phosphorylation.
E4T21_01445 [qseB] induces expression of E4T21_21155 [flhD] and flhC.
E4T21_16950 [glrK] activates glrR by phosphorylation.
E4T21_08785 [luxS] is linked to R-THMF (relation type not given).

[Genes]
E4T21_08785: S-ribosylhomocysteine lyase [K07173; EC 4.4.1.21]
hfq (E4T21_04880): RNA chaperone Hfq [K03666]
E4T21_05320: anthranilate synthase component I [K01657; EC 4.1.3.27]
E4T21_05325: aminodeoxychorismate/anthranilate synthase component II [K01658; EC 4.1.3.27]
E4T21_04590: alpha/beta hydrolase [K18100; EC 2.4.1.-]
E4T21_03060: 3-deoxy-7-phosphoheptulonate synthase [K01626; EC 2.5.1.54]
E4T21_07505: 3-deoxy-7-phosphoheptulonate synthase [K01626; EC 2.5.1.54]
E4T21_01440: HAMP domain-containing protein [K07645; EC 2.7.13.3]
E4T21_01445: response regulator transcription factor [K07666]
E4T21_16950: HAMP domain-containing histidine kinase [K07711; EC 2.7.13.3]
glrR (E4T21_16940): two-component system response regulator GlrR [K07715]
E4T21_21155: flagellar transcriptional regulator FlhD [K02403]
flhC (E4T21_21150): flagellar transcriptional regulator FlhC [K02402]
E4T21_01400: response regulator transcription factor [K07667]
E4T21_00270: antibiotic biosynthesis monooxygenase [K11530; EC 5.3.1.32]
trbJ (E4T21_14945): P-type conjugative transfer protein TrbJ [K20266]
trbL (E4T21_14935): P-type conjugative transfer protein TrbL [K07344]
E4T21_06750: extracellular solute-binding protein [K02055]
E4T21_19935: ABC transporter substrate-binding protein [K01999]
E4T21_19920: branched-chain amino acid ABC transporter permease [K01997]
E4T21_19910: ABC transporter ATP-binding protein [K01995]
E4T21_19915: ABC transporter ATP-binding protein [K01996]
E4T21_03290: BapA prefix-like domain-containing protein [K20276]
E4T21_06865: AMP-binding protein [K01897; EC 6.2.1.3]
E4T21_09645: transcriptional repressor [K09823]
E4T21_12390: transcriptional repressor [K09823]
ribA (E4T21_00220): GTP cyclohydrolase II [K01497; EC 3.5.4.25]
ribD (E4T21_04245): bifunctional diaminohydroxyphosphoribosylaminopyrimidine deaminase/5-amino-6-(5-phosphoribosylamino)uracil reductase RibD [K11752; EC 3.5.4.26, 1.1.1.193]
E4T21_04670: DMT family transporter [K09936]
E4T21_04675: DMT family transporter [K09936]
E4T21_06245: efflux RND transporter periplasmic adaptor subunit [K18306]
E4T21_06250: MexW/MexI family multidrug efflux RND transporter permease subunit [K18307]
E4T21_02700: peptide ABC transporter substrate-binding protein [K15580]
oppB (E4T21_02695): oligopeptide ABC transporter permease OppB [K15581]
E4T21_02690: ABC transporter permease subunit [K15582]
E4T21_02685: ABC transporter ATP-binding protein [K10823, K15583]
E4T21_09870: ABC transporter substrate-binding protein [K02035]
E4T21_12520: ABC transporter substrate-binding protein [K02035]
E4T21_09875: ABC transporter permease [K02033]
E4T21_12515: ABC transporter permease subunit [K02033]
E4T21_09880: ABC transporter permease [K02034]
E4T21_09885: ABC transporter ATP-binding protein [K02031]
E4T21_12535: ABC transporter ATP-binding protein [K02031]
E4T21_09890: ATP-binding cassette domain-containing protein [K02032]
E4T21_12530: ABC transporter ATP-binding protein [K02032]
yidC (E4T21_20405): membrane protein insertase YidC [K03217]
secE (E4T21_01795): preprotein translocase subunit SecE [K03073]
secG (E4T21_19000): preprotein translocase subunit SecG [K03075]
secY (E4T21_01960): preprotein translocase subunit SecY [K03076]
yajC (E4T21_17755): preprotein translocase subunit YajC [K03210]
secA (E4T21_07245): preprotein translocase subunit SecA [K03070; EC 7.4.2.8]
ftsY (E4T21_02765): signal recognition particle-docking protein FtsY [K03110]
secB (E4T21_20215): protein-export chaperone SecB [K03071]
ffh (E4T21_18520): signal recognition particle protein [K03106; EC 3.6.5.4]

The pathway described above: Quorum sensing - Halomonas binhaiensis
KEGG pathway hbh02024
Class: Cellular Processes > Cellular community - prokaryotes
